A KEGG organism pathway
Organism: Paraurantiacibacter namhicola (Prokaryotes > Bacteria > Alphaproteobacteria > Paraurantiacibacter)
Derived from the reference map by orthology, which does not show that the pathway is active here.

[Reaction sequence 1]
(1) 3-Phospho-D-glycerate => 3-Phosphonooxypyruvate. 3-Phospho-D-glycerate + NAD+ <=> 3-Phosphonooxypyruvate + NADH + H+ (R01513, EC 1.1.1.95). Catalysed by D-3-phosphoglycerate dehydrogenase / 2-oxoglutarate reductase: serA (A6F65_01075).
(2) 3-Phosphonooxypyruvate => O-Phospho-L-serine. O-Phospho-L-serine + 2-Oxoglutarate <=> 3-Phosphonooxypyruvate + L-Glutamate (R04173, EC 2.6.1.52). Catalysed by phosphoserine aminotransferase: serC (A6F65_01074).
(3) O-Phospho-L-serine => L-Serine. O-Phospho-L-serine + H2O <=> L-Serine + Orthophosphate (R00582, EC 3.1.3.3). Catalysed by phosphoserine phosphatase: serB (A6F65_01598).

[Further reactions]
- Glycine => L-Serine. 5,10-Methylenetetrahydrofolate + Glycine + H2O <=> Tetrahydrofolate + L-Serine (R00945, EC 2.1.2.1). Catalysed by glycine hydroxymethyltransferase: glyA1 (A6F65_01619).
- 2-Phospho-D-glycerate <=> Phosphoenolpyruvate. 2-Phospho-D-glycerate <=> Phosphoenolpyruvate + H2O (R00658, EC 4.2.1.11). Catalysed by enolase 1/2/3: eno (A6F65_01633).
- Phosphoenolpyruvate => Oxaloacetate. Orthophosphate + Oxaloacetate <=> H2O + Phosphoenolpyruvate + CO2 (R00345, EC 4.1.1.31). Catalysed by phosphoenolpyruvate carboxylase: ppc (A6F65_02450).
- Oxaloacetate => (S)-Malate. (S)-Malate + NAD+ <=> Oxaloacetate + NADH + H+ (R00342, EC 1.1.1.37). Catalysed by malate dehydrogenase: mdh (A6F65_01349).
- Acetate <=> Acetyl-CoA. ATP + Acetate + CoA <=> AMP + Diphosphate + Acetyl-CoA (R00235, EC 6.2.1.1). Catalysed by acetyl-CoA synthetase: acsA (A6F65_01271).
- (2R)-3-Sulfolactate => 3-Sulfopyruvate. (2R)-3-Sulfolactate + NAD+ <=> 3-Sulfopyruvate + NADH + H+ (R07136, EC 1.1.1.37). Catalysed by malate dehydrogenase: mdh.
- Trimethylamine => 2-(Methylthio)ethanesulfonate. Trimethylamine + Coenzyme M <=> 2-(Methylthio)ethanesulfonate + Dimethylamine (R09124, EC 2.1.1.250). Catalysed by trimethylamine---corrinoid protein Co-methyltransferase: A6F65_00124.
- Glycerone phosphate <=> D-Fructose 1,6-bisphosphate. D-Fructose 1,6-bisphosphate <=> Glycerone phosphate + D-Glyceraldehyde 3-phosphate (R01068, EC 4.1.2.13). Catalysed by fructose-bisphosphate aldolase, class I: fda (A6F65_01551).
- D-Fructose 1,6-bisphosphate => D-Fructose 6-phosphate. D-Fructose 1,6-bisphosphate + H2O <=> D-Fructose 6-phosphate + Orthophosphate (R00762, EC 3.1.3.11). Catalysed by fructose-1,6-bisphosphatase II / sedoheptulose-1,7-bisphosphatase: glpX (A6F65_00302).
- L-Serine => 5,10-Methylenetetrahydromethanopterin. L-Serine + 5,6,7,8-Tetrahydromethanopterin <=> 5,10-Methylenetetrahydromethanopterin + Glycine + H2O (R09099, EC 2.1.2.1). Catalysed by glycine hydroxymethyltransferase: glyA1.
- 2-Phospho-D-glycerate <=> 3-Phospho-D-glycerate (R01518, EC 5.4.2.11). Catalysed by 2,3-bisphosphoglycerate-dependent phosphoglycerate mutase: gpmA (A6F65_00341).
- Formate => CO2. Formate + NAD+ <=> H+ + CO2 + NADH (R00519, EC 1.17.1.9). Catalysed by formate dehydrogenase major subunit: A6F65_00099; formate dehydrogenase iron-sulfur subunit: hndC (A6F65_00101); formate dehydrogenase subunit delta: A6F65_00098; formate dehydrogenase subunit gamma: hndA (A6F65_00102).
- S-(Hydroxymethyl)glutathione => S-Formylglutathione. S-(Hydroxymethyl)glutathione + NAD+ <=> S-Formylglutathione + NADH + H+ (R06983, EC 1.1.1.284). Catalysed by S-(hydroxymethyl)glutathione dehydrogenase / alcohol dehydrogenase: flhA (A6F65_00758).
- S-Formylglutathione => Formate. S-Formylglutathione + H2O <=> Formate + Glutathione (R00527, EC 3.1.2.12). Catalysed by S-formylglutathione hydrolase: fghA (A6F65_00755).
- N-Methyl-L-glutamate => Formaldehyde. N-Methyl-L-glutamate + Acceptor + H2O <=> L-Glutamate + Formaldehyde + Reduced acceptor (R00609, EC 1.5.99.5). Catalysed by methylglutamate dehydrogenase subunit A: soxB_1 (A6F65_00107); methylglutamate dehydrogenase subunit B: A6F65_00106; methylglutamate dehydrogenase subunit C: gcvT_1 (A6F65_00105); methylglutamate dehydrogenase subunit D: A6F65_00104.

[Compounds on the reference map, across all species]
CO2; Pyruvate; Acetyl-CoA; Acetate; Oxaloacetate; Glycine; Glyoxylate; Formate; L-Serine; Formaldehyde; Phosphoenolpyruvate; L-Tyrosine; D-Fructose 6-phosphate; Tetrahydrofolate; Glycerone phosphate; D-Glyceraldehyde 3-phosphate; Methanol; 5,10-Methylenetetrahydrofolate; (S)-Malate; Hydroxypyruvate; Glycerone; 3-Phospho-D-glycerate; D-Ribulose 5-phosphate; Methylamine; Acetyl phosphate; D-Xylulose 5-phosphate; CO; D-Glycerate; 2-Oxoadipate; D-Fructose 1,6-bisphosphate; Tyramine; Dimethylamine; Trimethylamine; Sulfoacetaldehyde; 2-Phospho-D-glycerate; Methanofuran; Coenzyme F420; Formylmethanofuran; O-Phospho-L-serine; S-Formylglutathione; N-Methyl-L-glutamate; Reduced coenzyme F420; Trimethylamine N-oxide; 5,6,7,8-Tetrahydromethanopterin; 5-Formyl-5,6,7,8-tetrahydromethanopterin; Methane; 3-Phosphonooxypyruvate; Coenzyme M; 2-(Methylthio)ethanesulfonate; 5,10-Methenyltetrahydromethanopterin; L-Malyl-CoA; 5,10-Methylenetetrahydromethanopterin; 5-Methyl-5,6,7,8-tetrahydromethanopterin; Coenzyme B; 5-Amino-6-(1-D-ribitylamino)uracil; Coenzyme M 7-mercaptoheptanoylthreonine-phosphate heterodisulfide; 3-Sulfopyruvate; D-arabino-Hex-3-ulose 6-phosphate; (2R)-O-Phospho-3-sulfolactate; (2R)-3-Sulfolactate; S-(Hydroxymethyl)glutathione; (R)-(Homo)2-citrate; 2-Oxopimelate; 2-Oxosuberate; 7-Oxoheptanoic acid; 7-Mercaptoheptanoic acid; 7-Mercaptoheptanoylthreonine; (-)-threo-Iso(homo)2-citrate; (R)-(Homo)3-citrate; (-)-threo-Iso(homo)3-citrate; 5-Methyl-H4SPT; Tetrahydrosarcinapterin; Coenzyme F420-3; Coenzyme F420-1; Coenzyme F420-0; 7,8-Didemethyl-8-hydroxy-5-deazariboflavin; (2S)-Lactyl-2-diphospho-5'-guanosine; (2S)-2-Phospholactate; cis-(Homo)2-aconitate; cis-(Homo)3-aconitate; gamma-Glutamyltyramine; (5-Formylfuran-3-yl)methyl phosphate; [5-(Aminomethyl)furan-3-yl]methyl phosphate; [5-(Aminomethyl)furan-3-yl]methyl diphosphate; (4-{4-[2-(gamma-L-Glutamylamino)ethyl]phenoxymethyl}furan-2-yl)methanamine; 5-Amino-5-(4-hydroxybenzyl)-6-(D-ribitylimino)-5,6-dihydrouracil; Dehydro coenzyme F420-0; Enolpyruvoyl-2-diphospho-5'-guanosine

The pathway described above: Methane metabolism - Paraurantiacibacter namhicola
KEGG pathway anh00680
Class: Metabolism > Energy metabolism

Methane is metabolized principally by methanotrophs and methanogens in the global carbon cycle. Methanotrophs consume methane as the only source of carbon, while methanogens produce methane as a metabolic byproduct. Methylotrophs, which are microorganisms that can obtain energy for growth by oxidizing one-carbon compounds, such as methanol and methane, are situated between methanotrophs and methanogens. Methanogens can obtain energy for growth by converting a limited number of substrates to methane under anaerobic conditions. Three types of methanogenic pathways are known: CO2 to methane, methanol to methane, and acetate to methane. Methanogens use 2-mercaptoethanesulfonate (CoM; coenzyme M) as the terminal methyl carrier in methanogenesis and have four enzymes for CoM biosynthesis. Coenzyme B-Coenzyme M heterodisulfide reductase (Hdr), requiring for the final reaction steps of methanogenic pathway, is divided into two types: cytoplasmic HdrABC in most methanogens and membrane-bound HdrED in Methanosarcina species. In methanotrophs and methyltrophs methane is oxidized to form formaldehyde, which is at the diverging point for further oxidation to CO2 for energy source and assimilation for biosynthesis. There are three pathways that convert formaldehyde to C2 or C3 compounds: serine pathway, ribulose monophosphate pathway, and xylulose monophosphate pathway. The first two pathways are found in prokaryotes and the third is found in yeast. As a special case of methylotrophs, various amines can be used as carbon sources in trimethylamine metabolism.

[Modules complete in this genome]
- Serine biosynthesis, glycerate-3P => serine (M00020)

[Related pathways]
- Glycolysis / Gluconeogenesis; Pentose phosphate pathway; Glycine, serine and threonine metabolism; Lysine biosynthesis; Glyoxylate and dicarboxylate metabolism; Other carbon fixation pathways; Riboflavin metabolism; Folate biosynthesis; Nitrogen metabolism; Sulfur metabolism
